# Phenylalanine, tyrosine and tryptophan biosynthesis - Thiomicrorhabdus immobilis
KEGG pathway tib00400
Organism: Thiomicrorhabdus immobilis (Prokaryotes > Bacteria > other Gammaproteobacteria > Thiomicrorhabdus)
The steps and any description are KEGG's general ones. This genome's genes are matched to them by orthology.
Class: Metabolism > Amino acid metabolism

[Shikimate pathway, phosphoenolpyruvate + erythrose-4P => chorismate (module M00022, complete in this genome)]
Step 1: Phosphoenolpyruvate + D-Erythrose 4-phosphate => 2-Dehydro-3-deoxy-D-arabino-heptonate 7-phosphate. Phosphoenolpyruvate + D-Erythrose 4-phosphate + H2O <=> 2-Dehydro-3-deoxy-D-arabino-heptonate 7-phosphate + Orthophosphate (R01826, EC 2.5.1.54). Catalysed by 3-deoxy-7-phosphoheptulonate synthase: THMIRHAM_13980.
Step 2: 2-Dehydro-3-deoxy-D-arabino-heptonate 7-phosphate => 3-Dehydroquinate. 2-Dehydro-3-deoxy-D-arabino-heptonate 7-phosphate <=> 3-Dehydroquinate + Orthophosphate (R03083, EC 4.2.3.4). Catalysed by 3-dehydroquinate synthase: aroB (THMIRHAM_21980).
Step 3: 3-Dehydroquinate <=> 3-Dehydroshikimate. 3-Dehydroquinate <=> 3-Dehydroshikimate + H2O (R03084, EC 4.2.1.10). Catalysed by 3-dehydroquinate dehydratase II: aroQ1 (THMIRHAM_17740).
Step 4: 3-Dehydroshikimate <=> Shikimate. Shikimate + NADP+ <=> 3-Dehydroshikimate + NADPH + H+ (R02413, EC 1.1.1.25). Catalysed by shikimate dehydrogenase: aroE (THMIRHAM_01460).
Step 5: Shikimate => Shikimate 3-phosphate. ATP + Shikimate <=> ADP + Shikimate 3-phosphate (R02412, EC 2.7.1.71). Catalysed by shikimate kinase: aroK (THMIRHAM_21990).
Step 6: Shikimate 3-phosphate <=> 5-O-(1-Carboxyvinyl)-3-phosphoshikimate. Phosphoenolpyruvate + Shikimate 3-phosphate <=> Orthophosphate + 5-O-(1-Carboxyvinyl)-3-phosphoshikimate (R03460, EC 2.5.1.19). Catalysed by 3-phosphoshikimate 1-carboxyvinyltransferase: THMIRHAM_11350.
Step 7: 5-O-(1-Carboxyvinyl)-3-phosphoshikimate => Chorismate. 5-O-(1-Carboxyvinyl)-3-phosphoshikimate <=> Chorismate + Orthophosphate (R01714, EC 4.2.3.5). Catalysed by chorismate synthase: aroC (THMIRHAM_15400).

[Tryptophan biosynthesis, chorismate => tryptophan (module M00023, complete in this genome)]
Step 1: Chorismate => Anthranilate. Chorismate + Ammonia <=> Anthranilate + Pyruvate + H2O (R00985, EC 4.1.3.27). Catalysed by anthranilate synthase component I: THMIRHAM_03200; anthranilate synthase component II: THMIRHAM_03210. Alternatively: Chorismate + L-Glutamine <=> Anthranilate + Pyruvate + L-Glutamate (R00986, EC 4.1.3.27). Catalysed by anthranilate synthase component I: THMIRHAM_03200; anthranilate synthase component II: THMIRHAM_03210.
Step 2: Anthranilate <=> N-(5-Phospho-D-ribosyl)anthranilate. N-(5-Phospho-D-ribosyl)anthranilate + Diphosphate <=> Anthranilate + 5-Phospho-alpha-D-ribose 1-diphosphate (R01073, EC 2.4.2.18). Catalysed by anthranilate phosphoribosyltransferase: trpD (THMIRHAM_03220).
Step 3: N-(5-Phospho-D-ribosyl)anthranilate <=> 1-(2-Carboxyphenylamino)-1-deoxy-D-ribulose 5-phosphate (R03509, EC 5.3.1.24). Catalysed by phosphoribosylanthranilate isomerase: trpF (THMIRHAM_15170).
Step 4: 1-(2-Carboxyphenylamino)-1-deoxy-D-ribulose 5-phosphate <=> Indoleglycerol phosphate. 1-(2-Carboxyphenylamino)-1-deoxy-D-ribulose 5-phosphate <=> Indoleglycerol phosphate + CO2 + H2O (R03508, EC 4.1.1.48). Catalysed by indole-3-glycerol phosphate synthase: trpC (THMIRHAM_03240).
Step 5: Indoleglycerol phosphate <=> L-Tryptophan. L-Serine + Indoleglycerol phosphate <=> L-Tryptophan + D-Glyceraldehyde 3-phosphate + H2O (R02722, EC 4.2.1.20). Catalysed by tryptophan synthase alpha chain: trpA (THMIRHAM_15150); tryptophan synthase beta chain: trpB_1 (THMIRHAM_06710), trpB_2 (THMIRHAM_15160).

[Further reactions]
Chorismate <=> Prephenate (R01715, EC 5.4.99.5). Catalysed by chorismate mutase / prephenate dehydratase: pheA (THMIRHAM_11320).
Prephenate => Phenylpyruvate. Prephenate <=> Phenylpyruvate + H2O + CO2 (R01373, EC 4.2.1.51). Catalysed by chorismate mutase / prephenate dehydratase: pheA.
Phenylpyruvate <=> L-Phenylalanine. L-Phenylalanine + 2-Oxoglutarate <=> Phenylpyruvate + L-Glutamate (R00694, EC 2.6.1.1, 2.6.1.9). Catalysed by aspartate aminotransferase: aatA (THMIRHAM_04930); histidinol-phosphate aminotransferase: hisC2 (THMIRHAM_11330), hisC1 (THMIRHAM_16290).
3-(4-Hydroxyphenyl)pyruvate <=> L-Tyrosine. L-Tyrosine + 2-Oxoglutarate <=> 3-(4-Hydroxyphenyl)pyruvate + L-Glutamate (R00734, EC 2.6.1.1, 2.6.1.9). Catalysed by aspartate aminotransferase: aatA; histidinol-phosphate aminotransferase: hisC2, hisC1.
L-Arogenate => L-Phenylalanine. L-Arogenate <=> L-Phenylalanine + H2O + CO2 (R00691, EC 4.2.1.51). Catalysed by chorismate mutase / prephenate dehydratase: pheA.
Indoleglycerol phosphate <=> Indole. Indoleglycerol phosphate <=> Indole + D-Glyceraldehyde 3-phosphate (R02340, EC 4.2.1.20). Catalysed by tryptophan synthase alpha chain: trpA; tryptophan synthase beta chain: trpB_1, trpB_2.
Indole => L-Tryptophan. L-Serine + Indole <=> L-Tryptophan + H2O (R00674, EC 4.2.1.20). Catalysed by tryptophan synthase alpha chain: trpA; tryptophan synthase beta chain: trpB_1, trpB_2.

[Modules complete in this genome]
Shikimate pathway, phosphoenolpyruvate + erythrose-4P => chorismate (M00022)
Tryptophan biosynthesis, chorismate => tryptophan (M00023)
